Teichoic acid biosynthesis in Lactobacillus selangorensis

Class: Cell wall biogenesis. Proteins placed by automatic annotation (unreviewed entries).

Member: N-acetylglucosaminyldiphosphoundecaprenol N-acetyl-beta-D-mannosaminyltransferase (EC 2.4.1.187). Genes: IV40_GL000568 (A0A0R2FY94)
  UDP-N-acetyl-alpha-D-mannosamine + N-acetyl-alpha-D-glucosaminyl-di-trans,octa-cis-undecaprenyl diphosphate = N-acetyl-beta-D-mannosaminyl-(1->4)-N-acetyl-alpha-D-glucosaminyl di-trans,octa-cis-undecaprenyl diphosphate + UDP + H(+) [RHEA:16053]
